AGORA2 Staphylococcus intermedius NCTC 11048: Heme synthesis
Organism: Staphylococcus intermedius NCTC 11048
10 reactions and 10 genes.

1. glutamate-1-semialdehyde aminotransferase (G1SAT), EC 5.4.3.8
   L-Glutamate 1-semialdehyde <-> 5-Amino-4-oxopentanoate  (cytosol)
   Genes: SINT_RS12800 or SINT_RS12250

2. Porphobilinogen Synthase (PPBNGS), EC 4.2.1.24
   2 5-Amino-4-oxopentanoate -> 2 Water + proton + Porphobilinogen  (cytosol)
   Genes: SINT_RS12795

3. Hydroxymethylbilane Synthase (HMBS), EC 2.5.1.61, 4.3.1.8
   Water + 4 Porphobilinogen -> Hydroxymethylbilane + 4 Ammonium  (cytosol)
   Genes: SINT_RS12785

4. Uroporphyrinogen-Iii Synthase (UPP3S), EC 4.2.1.75
   Hydroxymethylbilane -> Water + Uroporphyrinogen III  (cytosol)
   Genes: SINT_RS12790

5. Uroporphyrinogen Decarboxylase (Uroporphyrinogen Iii) (UPPDC1), EC 4.1.1.37
   4 proton + Uroporphyrinogen III -> 4 Carbon dioxide + Coproporphyrinogen III  (cytosol)
   Genes: SINT_RS04760

6. Coproporphyrinogen Oxidase (O2 Required) (CPPPGO), EC 1.3.3.3
   Coproporphyrinogen III + 2 proton + O2 -> 2 Carbon dioxide + 2 Water + Protoporphyrinogen IX  (cytosol)
   Genes: SINT_RS08150

7. protoporphyrin hydrolase (PPPH), EC 1.3.3.4
   3 O2 + 2 Protoporphyrinogen IX -> 6 Water + 2 Protoporphyrin  (cytosol)
   Genes: SINT_RS04770

8. Ferrochelatase, Cytosol (FCLTc)
   Fe2+ + Protoporphyrin -> 2 proton + Protoheme  (cytosol)
   Genes: SINT_RS04765

9. Heme O synthase (HEMEOS), EC 2.5.1.-
   Farnesyl diphosphate + Water + Protoheme -> Heme O + Diphosphate  (cytosol)
   Genes: SINT_RS05535

10. uroporphyrinogen decarboxylase (uroporphyrinogen I) (UPPDC2b), EC 4.1.1.37
   UroporphyrinogenI + 4 proton -> 4 Carbon dioxide + Coproporphyrinogen I  (cytosol)
   Genes: SINT_RS04760